Pathway: Pentose phosphate pathway - Achromobacter seleniivolatilans
KEGG pathway asel00030
Organism: Achromobacter seleniivolatilans (Prokaryotes > Bacteria > Betaproteobacteria > Achromobacter)
Derived from the reference map by orthology, which does not show that the pathway is active here.
Class: Metabolism > Carbohydrate metabolism

[Pentose phosphate pathway, non-oxidative phase, fructose-6P => ribose-5P (module M00007, complete in this genome)]
1. D-Fructose 6-phosphate + D-Glyceraldehyde 3-phosphate <=> D-Erythrose 4-phosphate + D-Xylulose 5-phosphate (R01067, EC 2.2.1.1). Catalysed by transketolase: tkt (RAS12_28775), RAS12_29730, RAS12_29735.
2. D-Erythrose 4-phosphate + D-Fructose 6-phosphate <=> Sedoheptulose 7-phosphate + D-Glyceraldehyde 3-phosphate. Sedoheptulose 7-phosphate + D-Glyceraldehyde 3-phosphate <=> D-Erythrose 4-phosphate + D-Fructose 6-phosphate (R08575, EC 2.2.1.2). Catalysed by transaldolase: tal (RAS12_29385).
3. Sedoheptulose 7-phosphate + D-Glyceraldehyde 3-phosphate <=> D-Ribose 5-phosphate + D-Xylulose 5-phosphate (R01641, EC 2.2.1.1). Catalysed by transketolase: tkt, RAS12_29730, RAS12_29735.
4. D-Xylulose 5-phosphate <=> D-Ribulose 5-phosphate. D-Ribulose 5-phosphate <=> D-Xylulose 5-phosphate (R01529, EC 5.1.3.1). Catalysed by ribulose-phosphate 3-epimerase: rpe (RAS12_23810).
5. D-Ribulose 5-phosphate <=> D-Ribose 5-phosphate. D-Ribose 5-phosphate <=> D-Ribulose 5-phosphate (R01056, EC 5.3.1.6). Catalysed by ribose 5-phosphate isomerase A: rpiA (RAS12_12865).

[Pentose phosphate pathway (Pentose phosphate cycle) (module M00004, partly present)]
1. beta-D-Glucose 6-phosphate => D-Glucono-1,5-lactone 6-phosphate. Reaction R02736 or R10907. No gene is listed for this step.
2. D-Glucono-1,5-lactone 6-phosphate => 6-Phospho-D-gluconate. D-Glucono-1,5-lactone 6-phosphate + H2O <=> 6-Phospho-D-gluconate (R02035, EC 3.1.1.31). Catalysed by 6-phosphogluconolactonase: RAS12_27820.
3. 6-Phospho-D-gluconate => D-Ribulose 5-phosphate. Reaction R01528 or R10221. No gene is listed for this step.
4. D-Ribulose 5-phosphate <=> D-Xylulose 5-phosphate. Reaction R01529 (rpe), as in step 4 of module M00007.
5. From the product of step 3: D-Ribulose 5-phosphate <=> D-Ribose 5-phosphate. Reaction R01056 (rpiA), as in step 5 of module M00007.
6. D-Ribose 5-phosphate + D-Xylulose 5-phosphate <=> Sedoheptulose 7-phosphate + D-Glyceraldehyde 3-phosphate. Reaction R01641 (tkt, RAS12_29730, RAS12_29735), as in step 3 of module M00007.
7. Sedoheptulose 7-phosphate + D-Glyceraldehyde 3-phosphate <=> D-Erythrose 4-phosphate + D-Fructose 6-phosphate. Reaction R08575 (tal), as in step 2 of module M00007.
8. D-Erythrose 4-phosphate + D-Xylulose 5-phosphate <=> D-Fructose 6-phosphate + D-Glyceraldehyde 3-phosphate. Reaction R01067 (tkt, RAS12_29730, RAS12_29735), as in step 1 of module M00007.
9. D-Fructose 6-phosphate <=> alpha-D-Glucose 6-phosphate. alpha-D-Glucose 6-phosphate <=> D-Fructose 6-phosphate (R13199, EC 5.3.1.9). Catalysed by glucose-6-phosphate isomerase: pgi (RAS12_01290), pgi (RAS12_07635), pgi (RAS12_26420).
10. alpha-D-Glucose 6-phosphate <=> beta-D-Glucose 6-phosphate (R02739, EC 5.3.1.9). Catalysed by glucose-6-phosphate isomerase: pgi.

[Further reactions]
  D-Fructose 1,6-bisphosphate <=> D-Glyceraldehyde 3-phosphate. D-Fructose 1,6-bisphosphate <=> Glycerone phosphate + D-Glyceraldehyde 3-phosphate (R01068, EC 4.1.2.13). Catalysed by fructose-bisphosphate aldolase, class II: fba (RAS12_29045).
  2-Dehydro-3-deoxy-6-phospho-D-gluconate <=> D-Glyceraldehyde 3-phosphate + Pyruvate (R05605, EC 4.1.2.14). Catalysed by 2-dehydro-3-deoxyphosphogluconate aldolase / (4S)-4-hydroxy-2-oxoglutarate aldolase: RAS12_17355.
  D-Ribose 5-phosphate <=> 5-Phospho-alpha-D-ribose 1-diphosphate. ATP + D-Ribose 5-phosphate <=> AMP + 5-Phospho-alpha-D-ribose 1-diphosphate (R01049, EC 2.7.6.1). Catalysed by ribose-phosphate pyrophosphokinase: RAS12_26545.
  2-Dehydro-3-deoxy-D-gluconate => 2-Dehydro-3-deoxy-6-phospho-D-gluconate. ATP + 2-Dehydro-3-deoxy-D-gluconate <=> ADP + 2-Dehydro-3-deoxy-6-phospho-D-gluconate (R01541, EC 2.7.1.45). Catalysed by 2-dehydro-3-deoxygluconokinase: RAS12_17350.
  D-Fructose 1,6-bisphosphate => D-Fructose 6-phosphate. D-Fructose 1,6-bisphosphate + H2O <=> D-Fructose 6-phosphate + Orthophosphate (R00762, EC 3.1.3.11). Catalysed by fructose-1,6-bisphosphatase I: RAS12_13710.
  alpha-D-Glucose 6-phosphate <=> beta-D-Fructose 6-phosphate (R02740, EC 5.3.1.9). Catalysed by glucose-6-phosphate isomerase: pgi.
  D-Gluconic acid => 2-Keto-D-gluconic acid. D-Gluconic acid + FAD <=> 2-Keto-D-gluconic acid + FADH2 (R01741, EC 1.1.99.3). Catalysed by gluconate 2-dehydrogenase alpha chain: RAS12_04520, RAS12_06575; gluconate 2-dehydrogenase gamma chain: RAS12_04515, RAS12_06580.
  D-Glucose => D-Glucono-1,5-lactone. D-Glucose + Quinone <=> D-Glucono-1,5-lactone + Hydroquinone (R00305, EC 1.1.5.9). Catalysed by glucose dehydrogenase: RAS12_00525.
  D-Glucono-1,5-lactone => D-Gluconic acid. D-Glucono-1,5-lactone + H2O <=> D-Gluconic acid (R01519, EC 3.1.1.17). Catalysed by gluconolactonase: RAS12_07865.
  alpha-D-Ribose 1-phosphate <=> D-Ribose 5-phosphate (R01057, EC 5.4.2.2). Catalysed by phosphomannomutase / phosphoglucomutase: RAS12_01285, RAS12_26425.
  beta-D-Glucose <=> D-Glucono-1,5-lactone. beta-D-Glucose + NAD+ <=> D-Glucono-1,5-lactone + NADH + H+ (R01520, EC 1.1.1.47). Catalysed by glucose 1-dehydrogenase: RAS12_05505.
  beta-D-Glucose <=> D-Glucono-1,5-lactone. beta-D-Glucose + NADP+ <=> D-Glucono-1,5-lactone + NADPH + H+ (R01521, EC 1.1.1.47). Catalysed by glucose 1-dehydrogenase: RAS12_05505.
  D-Ribose 1,5-bisphosphate => 5-Phospho-alpha-D-ribose 1-diphosphate. D-Ribose 1,5-bisphosphate + ATP <=> 5-Phospho-alpha-D-ribose 1-diphosphate + ADP (R06836, EC 2.7.4.23). Catalysed by ribose 1,5-bisphosphokinase: phnN (RAS12_28935).

[Modules complete in this genome]
  PRPP biosynthesis, ribose-5P => PRPP (M00005)
  Pentose phosphate pathway, non-oxidative phase, fructose-6P => ribose-5P (M00007)
